Folate biosynthesis - Paraburkholderia megapolitana
KEGG pathway pmeg00790
Organism: Paraburkholderia megapolitana (Prokaryotes > Bacteria > Betaproteobacteria > Paraburkholderia)
Genes are placed on KEGG's reference pathway by orthology. The organism may not use every step.
Class: Metabolism > Metabolism of cofactors and vitamins

## Tetrahydrofolate biosynthesis, GTP => THF (module M00126, complete in this genome)
1. GTP => Formamidopyrimidine nucleoside triphosphate. GTP + H2O <=> Formamidopyrimidine nucleoside triphosphate (R00428, EC 3.5.4.16). Catalysed by GTP cyclohydrolase IA: folE (FNZ07_07610); GTP cyclohydrolase IB: FNZ07_06495.
2. Formamidopyrimidine nucleoside triphosphate => 2,5-Diaminopyrimidine nucleoside triphosphate. Formamidopyrimidine nucleoside triphosphate + H2O <=> 2,5-Diaminopyrimidine nucleoside triphosphate + Formate (R05046, EC 3.5.4.16). Catalysed by GTP cyclohydrolase IA: folE; GTP cyclohydrolase IB: FNZ07_06495.
3. 2,5-Diaminopyrimidine nucleoside triphosphate <=> 2,5-Diamino-6-(5'-triphosphoryl-3',4'-trihydroxy-2'-oxopentyl)-amino-4-oxopyrimidine (R05048, EC 3.5.4.16). Catalysed by GTP cyclohydrolase IA: folE; GTP cyclohydrolase IB: FNZ07_06495.
4. 2,5-Diamino-6-(5'-triphosphoryl-3',4'-trihydroxy-2'-oxopentyl)-amino-4-oxopyrimidine => 7,8-Dihydroneopterin 3'-triphosphate. 7,8-Dihydroneopterin 3'-triphosphate + H2O <=> 2,5-Diamino-6-(5'-triphosphoryl-3',4'-trihydroxy-2'-oxopentyl)-amino-4-oxopyrimidine (R04639, EC 3.5.4.16). Catalysed by GTP cyclohydrolase IA: folE; GTP cyclohydrolase IB: FNZ07_06495.
5. 7,8-Dihydroneopterin 3'-triphosphate => Dihydroneopterin phosphate. 7,8-Dihydroneopterin 3'-triphosphate + H2O <=> Dihydroneopterin phosphate + Diphosphate (R04638, EC 3.6.1.67). Catalysed by dihydroneopterin triphosphate diphosphatase: nudB (FNZ07_30540).
6. Dihydroneopterin phosphate => 7,8-Dihydroneopterin. Reaction R04621. No gene is listed for this step.
7. 7,8-Dihydroneopterin => 6-(Hydroxymethyl)-7,8-dihydropterin. 7,8-Dihydroneopterin <=> Glycolaldehyde + 6-(Hydroxymethyl)-7,8-dihydropterin (R03504, EC 4.1.2.25). Catalysed by 7,8-dihydroneopterin aldolase/epimerase/oxygenase: FNZ07_10100, FNZ07_32275.
8. 6-(Hydroxymethyl)-7,8-dihydropterin => 6-Hydroxymethyl-7,8-dihydropterin diphosphate. ATP + 6-(Hydroxymethyl)-7,8-dihydropterin <=> AMP + 6-Hydroxymethyl-7,8-dihydropterin diphosphate (R03503, EC 2.7.6.3). Catalysed by 2-amino-4-hydroxy-6-hydroxymethyldihydropteridine diphosphokinase: folK (FNZ07_16390).
9. From the product of step 7: 6-(Hydroxymethyl)-7,8-dihydropterin => Dihydropteroate. 6-(Hydroxymethyl)-7,8-dihydropterin + 4-Aminobenzoate <=> Dihydropteroate + H2O (R03066, EC 2.5.1.15). Catalysed by dihydropteroate synthase: folP (FNZ07_27030).
10. From the product of step 8: 6-Hydroxymethyl-7,8-dihydropterin diphosphate => Dihydropteroate. 6-Hydroxymethyl-7,8-dihydropterin diphosphate + 4-Aminobenzoate <=> Diphosphate + Dihydropteroate (R03067, EC 2.5.1.15). Catalysed by dihydropteroate synthase: folP.
11. Dihydropteroate => Dihydrofolate. ATP + Dihydropteroate + L-Glutamate <=> ADP + Orthophosphate + Dihydrofolate (R02237, EC 6.3.2.12, 6.3.2.17). Catalysed by dihydrofolate synthase / folylpolyglutamate synthase: folC (FNZ07_06190).
12. Dihydrofolate <=> Tetrahydrofolate. Tetrahydrofolate + NAD+ <=> Dihydrofolate + NADH + H+ (R00936, EC 1.5.1.3). Catalysed by dihydrofolate reductase: FNZ07_27785; dihydrofolate reductase (trimethoprim resistance protein): FNZ07_10935. Alternatively: Tetrahydrofolate + NADP+ <=> Dihydrofolate + NADPH + H+ (R00939, EC 1.5.1.3). Catalysed by dihydrofolate reductase: FNZ07_27785; dihydrofolate reductase (trimethoprim resistance protein): FNZ07_10935.

## PreQ1 biosynthesis, GTP => 7-Aminomethyl-7-deazaguanine (module M00988, complete in this genome)
1. GTP => Formamidopyrimidine nucleoside triphosphate. Reaction R00428 (folE, FNZ07_06495), as in step 1 of module M00126.
2. Formamidopyrimidine nucleoside triphosphate => 2,5-Diaminopyrimidine nucleoside triphosphate. Reaction R05046 (folE, FNZ07_06495), as in step 2 of module M00126.
3. 2,5-Diaminopyrimidine nucleoside triphosphate => 2,5-Diamino-6-(5'-triphosphoryl-3',4'-trihydroxy-2'-oxopentyl)-amino-4-oxopyrimidine. Reaction R05048 (folE, FNZ07_06495), as in step 3 of module M00126.
4. 2,5-Diamino-6-(5'-triphosphoryl-3',4'-trihydroxy-2'-oxopentyl)-amino-4-oxopyrimidine => 7,8-Dihydroneopterin 3'-triphosphate. Reaction R04639 (folE, FNZ07_06495), as in step 4 of module M00126.
5. 7,8-Dihydroneopterin 3'-triphosphate => 6-Carboxy-5,6,7,8-tetrahydropterin. 7,8-Dihydroneopterin 3'-triphosphate + H2O <=> 6-Carboxy-5,6,7,8-tetrahydropterin + Acetaldehyde + Triphosphate (R09959, EC 4.1.2.50). Catalysed by 6-pyruvoyltetrahydropterin/6-carboxytetrahydropterin synthase: queD (FNZ07_13910).
6. 6-Carboxy-5,6,7,8-tetrahydropterin => 7-Carboxy-7-carbaguanine. 6-Carboxy-5,6,7,8-tetrahydropterin <=> 7-Carboxy-7-carbaguanine + Ammonia (R10002, EC 4.3.99.3). Catalysed by 7-carboxy-7-deazaguanine synthase: queE (FNZ07_13905).
7. 7-Carboxy-7-carbaguanine => 7-Cyano-7-carbaguanine. 2 ATP + Ammonia + 7-Carboxy-7-carbaguanine <=> 2 AMP + 2 Diphosphate + 7-Cyano-7-carbaguanine (R09978, EC 6.3.4.20). Catalysed by 7-cyano-7-deazaguanine synthase: queC (FNZ07_13900).
8. 7-Cyano-7-carbaguanine => 7-Aminomethyl-7-carbaguanine. 7-Aminomethyl-7-carbaguanine + 2 NADP+ <=> 7-Cyano-7-carbaguanine + 2 NADPH + 2 H+ (R07605, EC 1.7.1.13). Catalysed by 7-cyano-7-deazaguanine reductase: queF (FNZ07_30610).

## Molybdenum cofactor biosynthesis, GTP => molybdenum cofactor (module M00880, complete in this genome)
1. GTP => (8S)-3',8-Cyclo-7,8-dihydroguanosine 5'-triphosphate. GTP + S-Adenosyl-L-methionine + Reduced acceptor <=> (8S)-3',8-Cyclo-7,8-dihydroguanosine 5'-triphosphate + 5'-Deoxyadenosine + L-Methionine + Acceptor (R09394, EC 4.1.99.22). Catalysed by GTP 3',8-cyclase: moaA (FNZ07_27580).
2. (8S)-3',8-Cyclo-7,8-dihydroguanosine 5'-triphosphate => Precursor Z. (8S)-3',8-Cyclo-7,8-dihydroguanosine 5'-triphosphate + H2O <=> Precursor Z + Diphosphate (R11372, EC 4.6.1.17). Catalysed by cyclic pyranopterin monophosphate synthase: moaC (FNZ07_30030).
3. Precursor Z => Molybdopterin. Precursor Z + 2 Thiocarboxy-[sulfur-carrier protein] <=> Molybdopterin + 2 Sulfur-carrier protein (R09395, EC 2.8.1.12). Catalysed by molybdopterin synthase catalytic subunit: moaE (FNZ07_22180).
4. Molybdopterin => Adenylated molybdopterin. ATP + Molybdopterin <=> Diphosphate + Adenylated molybdopterin (R09726, EC 2.7.7.75). Catalysed by molybdopterin adenylyltransferase: FNZ07_27800.
5. Adenylated molybdopterin => Molybdoenzyme molybdenum cofactor. Adenylated molybdopterin + Molybdate <=> Molybdoenzyme molybdenum cofactor + AMP + H2O (R09735, EC 2.10.1.1). Catalysed by molybdopterin molybdotransferase: FNZ07_22170, FNZ07_27590.

## Further reactions
* GTP => 2,5-Diamino-6-(5-phospho-D-ribosylamino)pyrimidin-4(3H)-one. GTP + 4 H2O <=> Formate + 2,5-Diamino-6-(5-phospho-D-ribosylamino)pyrimidin-4(3H)-one + 2 Orthophosphate (R00425, EC 3.5.4.25). Catalysed by GTP cyclohydrolase II: ribA (FNZ07_10760); 3,4-dihydroxy 2-butanone 4-phosphate synthase / GTP cyclohydrolase II: ribB (FNZ07_28705).
* 7,8-Dihydroneopterin 3'-triphosphate => 6-Pyruvoyltetrahydropterin. 7,8-Dihydroneopterin 3'-triphosphate <=> 6-Pyruvoyltetrahydropterin + Triphosphate (R04286, EC 4.2.3.12). Catalysed by 6-pyruvoyltetrahydropterin/6-carboxytetrahydropterin synthase: queD.
* 7,8-Dihydroneopterin => 7,8-Dihydroxanthopterin. 7,8-Dihydroneopterin + Oxygen <=> 7,8-Dihydroxanthopterin + Formate + Glycolaldehyde (R11037, EC 1.13.11.81). Catalysed by 7,8-dihydroneopterin aldolase/epimerase/oxygenase: FNZ07_10100, FNZ07_32275.
* 7,8-Dihydroneopterin <=> 7,8-Dihydromonapterin (R11073, EC 5.1.99.8). Catalysed by 7,8-dihydroneopterin aldolase/epimerase/oxygenase: FNZ07_10100, FNZ07_32275.
* Dihydrofolate <=> Folate. Dihydrofolate + NAD+ <=> Folate + NADH + H+ (R02235, EC 1.5.1.3). Catalysed by dihydrofolate reductase: FNZ07_27785; dihydrofolate reductase (trimethoprim resistance protein): FNZ07_10935.
* Folate => Tetrahydrofolate. Tetrahydrofolate + 2 NAD+ <=> Folate + 2 NADH + 2 H+ (R00937, EC 1.5.1.3). Catalysed by dihydrofolate reductase: FNZ07_27785; dihydrofolate reductase (trimethoprim resistance protein): FNZ07_10935.
* Tetrahydrofolate <=> THF-L-glutamate. ATP + Tetrahydrofolate + L-Glutamate <=> ADP + Orthophosphate + THF-L-glutamate (R00942, EC 6.3.2.17). Catalysed by dihydrofolate synthase / folylpolyglutamate synthase: folC.
* Folate => Tetrahydrofolate. Tetrahydrofolate + 2 NADP+ <=> Folate + 2 NADPH + 2 H+ (R00940, EC 1.5.1.3). Catalysed by dihydrofolate reductase: FNZ07_27785; dihydrofolate reductase (trimethoprim resistance protein): FNZ07_10935.
* Dihydrofolate <=> Folate. Dihydrofolate + NADP+ <=> Folate + NADPH + H+ (R02236, EC 1.5.1.3). Catalysed by dihydrofolate reductase: FNZ07_27785; dihydrofolate reductase (trimethoprim resistance protein): FNZ07_10935.
* 4a-Hydroxytetrahydrobiopterin => Dihydrobiopterin. 4a-Hydroxytetrahydrobiopterin <=> Dihydrobiopterin + H2O (R04734, EC 4.2.1.96). Catalysed by 4a-hydroxytetrahydrobiopterin dehydratase: FNZ07_33295.
* 7,8-Dihydrobiopterin => Tetrahydrobiopterin. Tetrahydrobiopterin + NADP+ <=> 7,8-Dihydrobiopterin + NADPH + H+ (R11765, EC 1.5.1.3). Catalysed by dihydrofolate reductase: FNZ07_27785.
* Molybdoenzyme molybdenum cofactor => Guanylyl molybdenum cofactor. Molybdoenzyme molybdenum cofactor + GTP <=> Guanylyl molybdenum cofactor + Diphosphate (R11581, EC 2.7.7.77). Catalysed by molybdenum cofactor guanylyltransferase: mobA (FNZ07_27585).
* Molybdoenzyme molybdenum cofactor => Cytidylyl molybdenum cofactor. Molybdoenzyme molybdenum cofactor + CTP <=> Cytidylyl molybdenum cofactor + Diphosphate (R11582, EC 2.7.7.76). Catalysed by molybdenum cofactor cytidylyltransferase: FNZ07_08555.
* Chorismate => 4-Amino-4-deoxychorismate. Chorismate + L-Glutamine <=> 4-Amino-4-deoxychorismate + L-Glutamate (R01716, EC 2.6.1.85). Catalysed by para-aminobenzoate synthetase / 4-amino-4-deoxychorismate lyase: pabB (FNZ07_16375).
* 4-Amino-4-deoxychorismate => 4-Aminobenzoate. 4-Amino-4-deoxychorismate <=> 4-Aminobenzoate + Pyruvate (R05553, EC 4.1.3.38). Catalysed by para-aminobenzoate synthetase / 4-amino-4-deoxychorismate lyase: pabB.
* THF-polyglutamate <=> THF-polyglutamate. ATP + THF-polyglutamate(n) + L-Glutamate <=> ADP + Orthophosphate + THF-polyglutamate(n+1) (R04241, EC 6.3.2.17). Catalysed by dihydrofolate synthase / folylpolyglutamate synthase: folC.

## Compounds on the reference map, across all species
GTP; Tetrahydrofolate; 5-Phospho-alpha-D-ribose 1-diphosphate; 4-Hydroxybenzoate; Chorismate; Glycolaldehyde; Dihydrobiopterin; Tetrahydrobiopterin; Dihydrofolate; Folate; 4-Aminobenzoate; Sepiapterin; Dihydropteroate; 5,6,7,8-Tetrahydromethanopterin; 6-(Hydroxymethyl)-7,8-dihydropterin; 2,5-Diamino-6-(5-phospho-D-ribosylamino)pyrimidin-4(3H)-one; Pyrimidodiazepine; 7,8-Dihydrobiopterin; THF-polyglutamate; 6-Pyruvoyltetrahydropterin; 6-Lactoyl-5,6,7,8-tetrahydropterin; 6-Hydroxymethyl-7,8-dihydropterin diphosphate; 7,8-Dihydroneopterin; 7,8-Dihydroneopterin 3'-triphosphate; Formamidopyrimidine nucleoside triphosphate; 2,5-Diaminopyrimidine nucleoside triphosphate; Molybdopterin; Dihydroneopterin phosphate; Neopterin; 7,8-Dihydromethanopterin; 2,5-Diamino-6-(5'-triphosphoryl-3',4'-trihydroxy-2'-oxopentyl)-amino-4-oxopyrimidine; Biopterin; THF-L-glutamate; 4-Amino-4-deoxychorismate; 4a-Hydroxytetrahydrobiopterin; 7-Cyano-7-carbaguanine; 7-Aminomethyl-7-carbaguanine; Molybdoenzyme molybdenum cofactor; Precursor Z; Tetrahydrosarcinapterin; Adenylated molybdopterin; Guanylyl molybdenum cofactor; 6-Carboxy-5,6,7,8-tetrahydropterin; 7-Carboxy-7-carbaguanine; L-threo-Tetrahydrobiopterin; 4-(beta-D-Ribofuranosyl)aniline 5'-phosphate; N-[(7,8-Dihydropterin-6-yl)methyl]-4-(beta-D-ribofuranosyl)aniline 5'-phosphate; 7,8-Dihydroneopterin 2'-phosphate; 7,8-Dihydroneopterin 2',3'-cyclic phosphate; 5,6,7,8-Tetrahydromonapterin; 7,8-Dihydromonapterin; 7,8-Dihydroxanthopterin; 7,8-Dihydromonapterin 3'-triphosphate; 4-(beta-D-Ribofuranosyl)phenol 5'-phosphate; (8S)-3',8-Cyclo-7,8-dihydroguanosine 5'-triphosphate; Cytidylyl molybdenum cofactor; Thio-molybdenum cofactor; 6-(1'-Hydroxy-2'-oxopropyl)-tetrahydropterin

## Modules complete in this genome
* Tetrahydrofolate biosynthesis, GTP => THF (M00126)
* Molybdenum cofactor biosynthesis, GTP => molybdenum cofactor (M00880)
* PreQ1 biosynthesis, GTP => 7-Aminomethyl-7-deazaguanine (M00988)

## Related pathways
* Purine metabolism; Benzoate degradation; Phenylalanine, tyrosine and tryptophan biosynthesis; One carbon pool by folate; Methane metabolism
